Organism: Rhodotorula diobovata. Proteins placed by automatic annotation (unreviewed entries).

Sub-pathway: dimethylallyl diphosphate from isopentenyl diphosphate
Step 1 of 1: isopentenyl-diphosphate Delta-isomerase (EC 5.3.3.2). Genes: DMC30DRAFT_350569 (A0A5C5G0L3)
  isopentenyl diphosphate = dimethylallyl diphosphate [RHEA:23284]

Pathway: dimethylallyl diphosphate biosynthesis (isoprenoid biosynthesis) in Rhodotorula diobovata.
